A KEGG organism pathway
Organism: Nitrosomonas communis (Prokaryotes > Bacteria > Betaproteobacteria > Nitrosomonas)
The steps and any description are KEGG's general ones. This genome's genes are matched to them by orthology.

Reaction sequence 1:
1) L-Aspartate => Iminoaspartate. L-Aspartate + Oxygen <=> Iminoaspartate + Hydrogen peroxide (R00481, EC 1.4.3.16). Catalysed by L-aspartate oxidase: AAW31_15625.
2) Iminoaspartate => Quinolinate. Quinolinate + 2 H2O + Orthophosphate <=> Iminoaspartate + Glycerone phosphate (R04292, EC 2.5.1.72). Catalysed by quinolinate synthase: AAW31_09225.
3) Quinolinate => Nicotinate D-ribonucleotide. Nicotinate D-ribonucleotide + Diphosphate + CO2 <=> Quinolinate + 5-Phospho-alpha-D-ribose 1-diphosphate (R03348, EC 2.4.2.19). Catalysed by nicotinate-nucleotide pyrophosphorylase (carboxylating): AAW31_09870.
4) Nicotinate D-ribonucleotide <=> Deamino-NAD+. ATP + Nicotinate D-ribonucleotide <=> Diphosphate + Deamino-NAD+ (R03005, EC 2.7.7.18). Catalysed by nicotinate-nucleotide adenylyltransferase: AAW31_15015.
5) Deamino-NAD+ => NAD+. ATP + Deamino-NAD+ + L-Glutamine + H2O <=> AMP + Diphosphate + NAD+ + L-Glutamate (R00257, EC 6.3.5.1). Catalysed by NAD+ synthase (glutamine-hydrolysing): nadE (AAW31_09865).

Further reactions:
  Succinate semialdehyde => Succinate. Succinate semialdehyde + NAD+ + H2O <=> Succinate + NADH + H+ (R00713, EC 1.2.1.16). Catalysed by succinate-semialdehyde dehydrogenase / glutarate-semialdehyde dehydrogenase: AAW31_16950.
  Succinate semialdehyde => Succinate. Succinate semialdehyde + NADP+ + H2O <=> Succinate + NADPH + H+ (R00714, EC 1.2.1.16, 1.2.1.79). Catalysed by succinate-semialdehyde dehydrogenase / glutarate-semialdehyde dehydrogenase: AAW31_16950.
  Nicotinate D-ribonucleotide <=> Nicotinate. Nicotinate D-ribonucleotide + Diphosphate + ADP + Orthophosphate <=> Nicotinate + 5-Phospho-alpha-D-ribose 1-diphosphate + ATP + H2O + H+ (R01724, EC 6.3.4.21). Catalysed by nicotinate phosphoribosyltransferase: AAW31_18055.
  Nicotinate D-ribonucleotide => Nicotinate D-ribonucleoside. Nicotinate D-ribonucleotide + H2O <=> Nicotinate D-ribonucleoside + Orthophosphate (R03346, EC 3.1.3.5). Catalysed by 5'/3'-nucleotidase: AAW31_01225.
  Nicotinamide => Nicotinate. Nicotinamide + H2O <=> Nicotinate + Ammonia (R01268, EC 3.5.1.19). Catalysed by nicotinamidase/pyrazinamidase: AAW31_18060.
  Nicotinamide D-ribonucleotide <=> NAD+. ATP + Nicotinamide D-ribonucleotide <=> Diphosphate + NAD+ (R00137, EC 2.7.7.18). Catalysed by nicotinate-nucleotide adenylyltransferase: AAW31_15015.
  NAD+ => NADP+. ATP + NAD+ <=> ADP + NADP+ (R00104, EC 2.7.1.23). Catalysed by NAD+ kinase: AAW31_02415.
  NAD+ <=> NADP+. NADPH + NAD+ + H+ <=> NADP+ + NADH + H+ (R13176, EC 7.1.1.1). Catalysed by proton-translocating NAD(P)+ transhydrogenase subunit alpha: AAW31_00955, AAW31_00960; proton-translocating NAD(P)+ transhydrogenase subunit beta: AAW31_00950.
  Nicotinamide D-ribonucleotide => Nicotinate D-ribonucleotide. Nicotinamide D-ribonucleotide + H2O <=> Nicotinate D-ribonucleotide + Ammonia (R02322, EC 3.5.1.42). Catalysed by nicotinamide-nucleotide amidase: AAW31_08305.
  Nicotinamide D-ribonucleotide => Nicotinamide-beta-riboside. Nicotinamide D-ribonucleotide + H2O <=> Nicotinamide-beta-riboside + Orthophosphate (R02323, EC 3.1.3.5). Catalysed by 5'/3'-nucleotidase: AAW31_01225.

This pathway is Nicotinate and nicotinamide metabolism - Nitrosomonas communis.
KEGG pathway nco00760
Class: Metabolism > Metabolism of cofactors and vitamins

Modules complete in this genome:
  NAD biosynthesis, aspartate => quinolinate => NAD (M00115)
